A KEGG organism pathway
Organism: Paenibacillus graminis (Prokaryotes > Bacteria > Bacilli > Paenibacillus)
Derived from the reference map by orthology, which does not show that the pathway is active here.

## Genes
  PGRAT_18640: flagellar hook-basal body protein FliE [K02408]
  PGRAT_18635: flagellar M-ring protein FliF [K02409]
  PGRAT_18630: flagellar motor switch protein FliG [K02410]
  PGRAT_18625: flagellar biosynthesis protein [K02411]
  fliI (PGRAT_18620): ATP synthase [K02412; EC 7.4.2.8]
  PGRAT_18615: flagellar export protein FliJ [K02413]
  PGRAT_18580: flagellar basal body protein FliL [K02415]
  PGRAT_18575: flagellar motor switch protein FliM [K02416]
  PGRAT_18570: flagellar motor switch protein FliN [K02417]
  PGRAT_18560: flagellar protein [K02418]
  PGRAT_18555: flagellar biosynthesis protein flip [K02419]
  PGRAT_18550: flagellar biosynthesis protein FliQ [K02420]
  PGRAT_18545: flagellar biosynthesis protein FliR [K02421]
  flhA (PGRAT_18535): flagellar biosynthesis protein FlhA [K02400]
  PGRAT_18540: flagellar biosynthesis protein FlhB [K02401]
  PGRAT_18650: flagellar basal-body rod protein FlgB [K02387]
  PGRAT_18645: flagellar basal body rod protein FlgC [K02388]
  PGRAT_18600: flagellar hook capping protein [K02389]
  flgG (PGRAT_18590): flagellar basal body rod protein FlgG [K02390]
  PGRAT_30110: flagellar basal body rod protein [K02391]
  PGRAT_30105: flagellar basal body rod protein FlgG [K02392]
  PGRAT_29985: flagellar hook protein FlgK [K02396]
  PGRAT_29980: flagellar hook protein FlgL [K02397]
  PGRAT_29965: flagellin [K02406]
  PGRAT_29955: flagellar cap protein FliD [K02407]
  PGRAT_29950: flagellar biosynthesis protein FliS [K02422]
  PGRAT_00480: flagellar motor protein MotA [K02556]
  PGRAT_29720: flagellar motor protein MotA [K02556]
  PGRAT_00475: flagellar motor protein MotB [K02557]
  PGRAT_29725: flagellar motor protein [K02557]
  PGRAT_29995: flagellar synthesis anti-sigma-D factor [K02398]
  PGRAT_14050: amino acid ABC transporter substrate-binding protein [K02424]
  PGRAT_24795: RNA polymerase sigma factor RpoD [K03086]
  PGRAT_22885: hypothetical protein [K03092]
  PGRAT_18490: RNA polymerase sigma factor SigD [K02405]

The pathway described above: Flagellar assembly - Paenibacillus graminis
KEGG pathway pgm02040
Class: Cellular Processes > Cell motility
